# Coenzyme metabolism > iron-sulfur cluster assembly machinery > plastidial SUF system

Organism: Spirodela polyrhiza
Source: MapMan bin assignment (MapMan store resource 545)

Coenzyme metabolism > iron-sulfur cluster assembly machinery > plastidial SUF system > assembly phase (9):
spipo29g0012100, spipo12g0020400, spipo10g0032500, spipo7g0069300, spipo13g0039000, spipo3g0007700, spipo1g0039000, spipo7g0018400, spipo23g0036500

Coenzyme metabolism > iron-sulfur cluster assembly machinery > plastidial SUF system > transfer phase (6):
spipo14g0004400, spipo15g0026000, spipo1g0055000, spipo27g0011000, spipo28g0019600, spipo4g0101600

Coenzyme metabolism > iron-sulfur cluster assembly machinery > plastidial SUF system > export machinery (1):
spipo1g0092600

Identifier: 7.11.1
Parent bin: Coenzyme metabolism > iron-sulfur cluster assembly machinery
Child terms with annotated genes: Coenzyme metabolism > iron-sulfur cluster assembly machinery > plastidial SUF system > assembly phase (9); Coenzyme metabolism > iron-sulfur cluster assembly machinery > plastidial SUF system > transfer phase (6); Coenzyme metabolism > iron-sulfur cluster assembly machinery > plastidial SUF system > export machinery (1)
